C5-Branched dibasic acid metabolism - Pacificitalea manganoxidans
KEGG pathway cmag00660
Organism: Pacificitalea manganoxidans (Prokaryotes > Bacteria > Alphaproteobacteria > Pacificitalea)
Derived from the reference map by orthology, which does not show that the pathway is active here.
Class: Metabolism > Carbohydrate metabolism

Isoleucine biosynthesis, pyruvate => 2-oxobutanoate (module M00535, partly present)
1. Pyruvate => (R)-2-Methylmalate. Reaction R07399. No gene is listed for this step.
2. (R)-2-Methylmalate <=> 2-Methylmaleate. (R)-2-Methylmalate <=> 2-Methylmaleate + H2O (R03896, EC 4.2.1.35). Catalysed by 3-isopropylmalate/(R)-2-methylmalate dehydratase large subunit: CBW24_01930; 3-isopropylmalate/(R)-2-methylmalate dehydratase small subunit: CBW24_01935.
3. 2-Methylmaleate <=> D-erythro-3-Methylmalate. 2-Methylmaleate + H2O <=> D-erythro-3-Methylmalate (R03898, EC 4.2.1.35). Catalysed by 3-isopropylmalate/(R)-2-methylmalate dehydratase large subunit: CBW24_01930; 3-isopropylmalate/(R)-2-methylmalate dehydratase small subunit: CBW24_01935.
4. D-erythro-3-Methylmalate <=> 2-Oxobutanoate. 2-Oxobutanoate + CO2 + NADH + H+ <=> D-erythro-3-Methylmalate + NAD+ (R00994, EC 1.1.1.85). Catalysed by 3-isopropylmalate dehydrogenase: CBW24_01950, CBW24_15385, CBW24_17090.

Further reactions
- Pyruvate => Parapyruvate. Parapyruvate <=> 2 Pyruvate (R00008, EC 4.1.3.17). Catalysed by 4-hydroxy-4-methyl-2-oxoglutarate aldolase: CBW24_02305.
- Pyruvate => (S)-2-Acetolactate. (S)-2-Acetolactate + CO2 <=> 2 Pyruvate (R00226, EC 2.2.1.6). Catalysed by acetolactate synthase I/II/III large subunit: CBW24_09020, CBW24_09785, CBW24_01405, CBW24_15630, CBW24_03470, CBW24_17000, CBW24_17055; acetolactate synthase I/III small subunit: CBW24_09025.
- Propanoyl-CoA + Glyoxylate <=> L-erythro-3-Methylmalyl-CoA (R00934, EC 4.1.3.24). Catalysed by malyl-CoA/(S)-citramalyl-CoA lyase: CBW24_04620.
- L-erythro-3-Methylmalyl-CoA <=> 2-Methylfumaryl-CoA. L-erythro-3-Methylmalyl-CoA <=> 2-Methylfumaryl-CoA + H2O (R05076, EC 4.2.1.148). Catalysed by 2-methylfumaryl-CoA hydratase: CBW24_13070.
- Itaconate <=> Itaconyl-CoA. ATP + Itaconate + CoA <=> ADP + Orthophosphate + Itaconyl-CoA (R02404, EC 6.2.1.5). Catalysed by succinyl-CoA synthetase alpha subunit: CBW24_13110; succinyl-CoA synthetase beta subunit: CBW24_13100.
- (3S)-Citramalyl-CoA <=> Pyruvate. (3S)-Citramalyl-CoA <=> Acetyl-CoA + Pyruvate (R00237, EC 4.1.3.25). Catalysed by malyl-CoA/(S)-citramalyl-CoA lyase: CBW24_04620.
